DNA damage response > base excision repair (BER) > apurinic/apyrimidinic (AP) endonuclease activities > AP-endonuclease (APE1)
Eucalyptus grandis, MapMan bin assignment (PLAZA 5.0)

Identifier: 14.5.10.1
Parent bin: DNA damage response > base excision repair (BER) > apurinic/apyrimidinic (AP) endonuclease activities

Genes assigned to this bin (1):
- LOC104417232 (DNA-(apurinic or apyrimidinic site) endonuclease)
